EMBL GEMs Corynebacterium aquilae DSM 44791 S 613: Fatty Acid Metabolism
Organism: Corynebacterium aquilae DSM 44791 S 613
5 reactions and 1 gene.
The model file names no subsystems; reactions are grouped by the subsystem or pathway that their identifiers have in BiGG, VMH, KEGG or MetaCyc, so a group may be only a fragment of its pathway.

reaction | equation | compartment | EC | gene rule | PMID
Palmitoyl CoA desaturase  n C160CoA   n C161CoA | H+ + Nicotinamide adenine dinucleotide phosphate - reduced + O2 + Palmitoyl-CoA (n-C16:0CoA) => 2 H2O + Hexadecenoyl-CoA (n-C16:1CoA) + Nicotinamide adenine dinucleotide phosphate | cytosol | 1.14.19.1 | WP_075725051.1 | -
Fatty acid synthase  n C80   lumped reaction | Acetyl-CoA + 8 H+ + 3 Malonyl-CoA + 6 Nicotinamide adenine dinucleotide phosphate - reduced => 3 CO2 + 4 Coenzyme A + 2 H2O + 6 Nicotinamide adenine dinucleotide phosphate + Octanoate (n-C8:0) | cytosol | 2.3.1.85 | - | -
PLCD | H2O + Phosphatidyl 1D myo inositol => 1,2-Diacyl-sn-glycerol (dihexadecanoyl, n-C16:0) + H+ + 1D-myo-Inositol 1-phosphate | cytosol | - | - | -
PLIPA1E160 | H2O + Phosphatidylethanolamine (dihexadecanoyl, n-C16:0) => 2-Acyl-sn-glycero-3-phosphoethanolamine (n-C16:0) + H+ + Hexadecanoate (n-C16:0) | cytosol | 3.1.1.32 | - | -
PLIPA1E180 | H2O + Phosphatidylethanolamine (dioctadecanoyl, n-C18:0) => 2-Acyl-sn-glycero-3-phosphoethanolamine (n-C18:0) + H+ + Octadecanoate (n-C18:0) | cytosol | 3.1.1.32 | - | -